Thiamine diphosphate biosynthesis in Mesoflavibacter zeaxanthinifaciens subsp. sabulilitoris

Class: Cofactor biosynthesis. Proteins placed by automatic annotation (unreviewed entries).

Sub-pathway: thiamine diphosphate from thiamine phosphate
Step 1 of 1: thiamine-phosphate kinase (EC 2.7.4.16). Genes: thiL (C7H61_12580, A0A2T1N5T2)
  thiamine phosphate + ATP = thiamine diphosphate + ADP [RHEA:15913]
